A KEGG organism pathway
Organism: Streptomyces inhibens (Prokaryotes > Bacteria > Actinomycetota > Streptomyces)
Derived from the reference map by orthology, which does not show that the pathway is active here.

Genes
KI385_16325: Rne/Rng family ribonuclease [K08300; EC 3.1.26.12]
eno (KI385_18840): phosphopyruvate hydratase [K01689; EC 4.2.1.11]
KI385_32265: polyribonucleotide nucleotidyltransferase [K00962; EC 2.7.7.8]
recQ (KI385_19670): DNA helicase RecQ [K03654; EC 5.6.2.4]
KI385_32790: RecQ family ATP-dependent DNA helicase [K03654; EC 5.6.2.4]
rho (KI385_30420): transcription termination factor Rho [K03628]
rho (KI385_40600): transcription termination factor Rho [K03628]
KI385_32305: ribonuclease J [K12574; EC 3.1.-.-]
dnaK (KI385_05205): molecular chaperone DnaK [K04043]
dnaK (KI385_21975): molecular chaperone DnaK [K04043]
groL (KI385_20210): chaperonin GroEL [K04077; EC 5.6.1.7]
groL (KI385_27035): chaperonin GroEL [K04077; EC 5.6.1.7]
KI385_26670: RNA degradosome polyphosphate kinase [K00937; EC 2.7.4.1]
ppk2 (KI385_05590): polyphosphate kinase 2 [K22468; EC 2.7.4.34]
KI385_23320: CCA tRNA nucleotidyltransferase [K00974; EC 2.7.7.72, 3.1.3.-, 3.1.4.-]

The pathway described above: RNA degradation - Streptomyces inhibens
KEGG pathway sine03018
Class: Genetic Information Processing > Folding, sorting and degradation
